# Aminobenzoate degradation - Corynebacterium qintianiae
KEGG pathway cqn00627
Organism: Corynebacterium qintianiae (Prokaryotes > Bacteria > Actinomycetota > Corynebacterium)
Projected from a reference pathway through KEGG orthologs, so not all of it need apply to this organism.
Class: Metabolism > Xenobiotics biodegradation and metabolism

Reactions:
* Benzoyl phosphate => Benzoate. Benzoyl phosphate + H2O <=> Benzoate + Orthophosphate (R01421, EC 3.6.1.7). Catalysed by acylphosphatase: G7Y29_06945.
* Thiobenzamide => Thiobenzamide S-oxide. Thiobenzamide + Oxygen + NADPH + H+ <=> Thiobenzamide S-oxide + NADP+ + H2O (R07836, EC 1.14.13.-). Catalysed by monooxygenase: G7Y29_02735.
* Thiobenzamide S-oxide => Thiobenzamide S,S-dioxide. Thiobenzamide S-oxide + NADPH + H+ + Oxygen <=> Thiobenzamide S,S-dioxide + NADP+ + H2O (R07837, EC 1.14.13.-). Catalysed by monooxygenase: G7Y29_02735.
